Organism: Vagococcus entomophilus. Proteins placed by automatic annotation (unreviewed entries).

Sub-pathway: L-tryptophan from chorismate
Step 1 of 5: anthranilate synthase (EC 4.1.3.27). Genes: trpE (CBF30_03755, A0A430AJU6)
  chorismate + L-glutamine = anthranilate + pyruvate + L-glutamate + H(+) [RHEA:21732]
Step 2 of 5: anthranilate phosphoribosyltransferase (EC 2.4.2.18). Genes: trpD (CBF30_03745, A0A430AK28)
  N-(5-phospho-beta-D-ribosyl)anthranilate + diphosphate = 5-phospho-alpha-D-ribose 1-diphosphate + anthranilate [RHEA:11768]
Step 3 of 5: phosphoribosylanthranilate isomerase (EC 5.3.1.24). Genes: trpF (CBF30_03730, A0A430AJS6)
  N-(5-phospho-beta-D-ribosyl)anthranilate = 1-(2-carboxyphenylamino)-1-deoxy-D-ribulose 5-phosphate [RHEA:21540]
Step 4 of 5: indole-3-glycerol-phosphate synthase (EC 4.1.1.48). Genes: trpC (CBF30_03740, A0A430AJS8)
  1-(2-carboxyphenylamino)-1-deoxy-D-ribulose 5-phosphate + H(+) = (1S,2R)-1-C-(indol-3-yl)glycerol 3-phosphate + CO2 + H2O [RHEA:23476]
Step 5 of 5: tryptophan synthase (EC 4.2.1.20). Genes: trpA (CBF30_03720, A0A430AJW9), trpB (CBF30_03725, A0A430AJY1)
  (1S,2R)-1-C-(indol-3-yl)glycerol 3-phosphate + L-serine = D-glyceraldehyde 3-phosphate + L-tryptophan + H2O [RHEA:10532]

Pathway: L-tryptophan biosynthesis (amino-acid biosynthesis) in Vagococcus entomophilus.
